One subsystem of 16bestgem Dictyota dichotoma MALE, a genome-scale metabolic model of Dictyota dichotoma: 5 reactions and 9 genes.

1. 1-(5-Phospho-D-ribosyl)-5-amino-4-imidazolecarboxylate carboxy-lyase
   5-amino-1-(5-phospho-D-ribosyl)imidazole-4-carboxylate + 2 H+ ⇌ 5-amino-1-(5-phospho-β-D-ribosyl)imidazole + CO2  (cytosol)
   Genes: D_dichotoma_M_contig2301_7792_1

2. IMP 1,2-hydrolase (decyclizing)
   IMP + H2O ⇌ 5-formamido-1-(5-phospho-D-ribosyl)-imidazole-4-carboxamide  (cytosol)
   Genes: D_dichotoma_M_contig5_15257_1

3. 10-Formyltetrahydrofolate:5'-phosphoribosyl-5-amino-4-
   an N10-formyltetrahydrofolate + 5-amino-1-(5-phospho-D-ribosyl)imidazole-4-carboxamide ⇌ a tetrahydrofolate + 5-formamido-1-(5-phospho-D-ribosyl)-imidazole-4-carboxamide  (cytosol)
   Genes: D_dichotoma_M_contig5_15257_1

4. 1-(5-Phosphoribosyl)-5-amino-4-carboxyimidazole:L-aspartate ligase
   ATP + 5-amino-1-(5-phospho-D-ribosyl)imidazole-4-carboxylate + L-aspartate → H+ + ADP + phosphate + 5'-phosphoribosyl-4-(N-succinocarboxamide)-5-aminoimidazole  (cytosol)
   Genes: (D_dichotoma_M_contig2301_7792_1) or (D_dichotoma_M_contig51_15482_1)

5. 1-(5'-Phosphoribosyl)-5-amino-4-(N-succinocarboxamide)-imidazole
   5'-phosphoribosyl-4-(N-succinocarboxamide)-5-aminoimidazole → fumarate + 5-amino-1-(5-phospho-D-ribosyl)imidazole-4-carboxamide  (cytosol)
   Genes: (D_dichotoma_M_contig287_9890_1) or (D_dichotoma_M_contig234_7946_1) or (D_dichotoma_M_contig1023_291_1 and D_dichotoma_M_contig1023_292_1) or (D_dichotoma_M_contig1023_291_1) or (D_dichotoma_M_contig234_7946_1 and D_dichotoma_M_contig234_7947_1 and D_dichotoma_M_contig1023_295_1) or (D_dichotoma_M_contig234_7946_1 and D_dichotoma_M_contig234_7947_1) or (D_dichotoma_M_contig1023_292_1)

Genes: D_dichotoma_M_contig287_9890_1, D_dichotoma_M_contig234_7946_1, D_dichotoma_M_contig1023_291_1, D_dichotoma_M_contig1023_292_1, D_dichotoma_M_contig234_7947_1, D_dichotoma_M_contig1023_295_1, D_dichotoma_M_contig5_15257_1, D_dichotoma_M_contig2301_7792_1, D_dichotoma_M_contig51_15482_1

Subsystem: inosine-5'-phosphate biosynthesis II